Organism: Paracoccus tibetensis. Proteins placed by automatic annotation (unreviewed entries).

Sub-pathway: L-valine from pyruvate
Step 1 of 4: acetolactate synthase (EC 2.2.1.6). Genes: SAMN05660710_00186 (A0A1G5BKN3), SAMN05660710_00187 (A0A1G5BKQ9)
  2 pyruvate + H(+) = (2S)-2-acetolactate + CO2 [RHEA:25249]
Step 2 of 4: ketol-acid reductoisomerase (NADP(+)) (EC 1.1.1.86); ketol-acid reductoisomerase [NAD(P)(+)] (EC 1.1.1.383). Genes: ilvC (SAMN05660710_01801, A0A1G5GKE2)
  (2R)-2,3-dihydroxy-3-methylbutanoate + NADP(+) = (2S)-2-acetolactate + NADPH + H(+) [RHEA:22068]
  (2R,3R)-2,3-dihydroxy-3-methylpentanoate + NADP(+) = (S)-2-ethyl-2-hydroxy-3-oxobutanoate + NADPH + H(+) [RHEA:13493]
Step 3 of 4: dihydroxy-acid dehydratase (EC 4.2.1.9). Genes: ilvD (SAMN05660710_01804, A0A1G5GMI3)
  (2R)-2,3-dihydroxy-3-methylbutanoate = 3-methyl-2-oxobutanoate + H2O [RHEA:24809]
  (2R,3R)-2,3-dihydroxy-3-methylpentanoate = (S)-3-methyl-2-oxopentanoate + H2O [RHEA:27694]
Step 4 of 4: branched-chain-amino-acid transaminase (EC 2.6.1.42). Genes: ilvE (SAMN05660710_02699, A0A1G5IMB2)
  L-leucine + 2-oxoglutarate = 4-methyl-2-oxopentanoate + L-glutamate [RHEA:18321]
  L-valine + 2-oxoglutarate = 3-methyl-2-oxobutanoate + L-glutamate [RHEA:24813]
  L-isoleucine + 2-oxoglutarate = (S)-3-methyl-2-oxopentanoate + L-glutamate [RHEA:24801]

Pathway: L-valine biosynthesis (amino-acid biosynthesis) in Paracoccus tibetensis.
